Faecalibacterium prausnitzii SL3/3
==================================

Carbohydrate-active enzymes of this genome, by CAZy family (locus or protein name [GenBank protein]).
Taxonomy ID: 657322
Lineage: cellular organisms; Bacteria; Bacillati; Bacillota; Clostridia; Eubacteriales; Oscillospiraceae; Faecalibacterium; Faecalibacterium prausnitzii
Glycoside Hydrolases (GH) in 39 proteins; GlycosylTransferases (GT) in 29 proteins; Polysaccharide Lyases (PL) in 1 proteins; Carbohydrate Esterases (CE) in 5 proteins; Carbohydrate-Binding Modules (CBM) in 5 proteins

GH1
  FPR_14930 [CBL01772.1]
  FPR_15320 [CBL01810.1]
  FPR_25170 [CBL02658.1]
  FPR_25480 [CBL02685.1]
GH2
  FPR_08530 [CBL01206.1]
  FPR_14660 [CBL01748.1]
  FPR_14990 [CBL01777.1]
  FPR_23930 [CBL02555.1]
  FPR_25320 [CBL02671.1]
  FPR_25460 [CBL02683.1]
  FPR_27540 [CBL02867.1]
GH3
  FPR_09740 [CBL01313.1]
  FPR_09750 [CBL01314.1]
GH4
  FPR_08860 [CBL01236.1]
GH13
  FPR_03020 [CBL00738.1]
GH25
  FPR_18260 [CBL02062.1]
GH28
  FPR_02040 [CBL00656.1]
  FPR_25410 [CBL02678.1]
  FPR_21300 [CBL02329.1]
GH31
  FPR_07280 [CBL01100.1]
GH33
  FPR_17370 [CBL01983.1]
GH36
  α-galactosidase (FpGH36; FPR_17200) [CBL01968.1]
  FPR_23960 (fragment) [CBL02557.1]
GH43
  FPR_25450 [CBL02682.1]
GH77
  FPR_24180 [CBL02577.1]
  FPR_10020 [CBL01340.1]
GH78
  FPR_25430 [CBL02680.1]
GH88
  FPR_25330 [CBL02672.1]
GH94
  FPR_05900 [CBL00979.1]
GH105
  FPR_02050 [CBL00657.1]
GH112
  FPR_27530 [CBL02866.1]
GH113
  reducing end mannose-releasing exo-oligomannosidase (FpGH113; FPR_17310) [CBL01979.1]
GH130
  FPR_17220 [CBL01970.1]
  FPR_17240 [CBL01972.1]
GH154
  FPR_25340 [CBL02673.1]
GH190
  FPR_20230 [CBL02236.1]
GT2
  FPR_02840 [CBL00721.1]
  FPR_05500 [CBL00947.1]
  FPR_19280 [CBL02152.1]
  FPR_00330 [CBL00503.1]
  FPR_00490 [CBL00517.1]
  FPR_04810 [CBL00883.1]
  FPR_04900 [CBL00890.1]
  FPR_10490 [CBL01382.1]
  FPR_13760 [CBL01670.1]
  FPR_13790 [CBL01672.1]
  FPR_19310 [CBL02155.1]
  FPR_19380 [CBL02160.1]
GT2+GT2
  FPR_02830 [CBL00720.1]
  FPR_12800 [CBL01588.1]
GT4
  FPR_12500 [CBL01560.1]
  FPR_28570 [CBL02956.1]
  FPR_28600 [CBL02958.1]
  FPR_28620 [CBL02960.1]
  FPR_02530 [CBL00698.1]
  FPR_19290 [CBL02153.1]
GT5
  FPR_13470 [CBL01643.1]
GT28
  FPR_14790 [CBL01758.1]
GT32
  FPR_11260 [CBL01451.1]
GT35
  FPR_12120 [CBL01526.1]
  FPR_21480 [CBL02343.1]
GT51
  FPR_21040 [CBL02306.1]
GT119
  FPR_14780 [CBL01757.1]
  FPR_05990 [CBL00987.1]
GT122
  FPR_19300 [CBL02154.1]
PL33
  FPR_25260 [CBL02665.1]
CE2
  acetylmannan esterase (3-, 4-, 6-O-acetyl-specific) (FpCE2; FPR_17300) [CBL01978.1]
CE4
  FPR_28960 [CBL02989.1]
CE8
  FPR_11220 [CBL01447.1]
CE9
  FPR_18560 [CBL02092.1]
CE17
  acetylmannan esterase (2-O-acetyl-specific) (FpCE17; FPR_17320) [CBL01980.1]
CBM13
  FPR_06630 [CBL01046.1]
  FPR_18530 [CBL02089.1]
CBM48+GH13
  FPR_03010 [CBL00737.1]
  FPR_10150 [CBL01352.1]
  FPR_13510 [CBL01646.1]